A KEGG organism pathway
Organism: Brachypodium distachyon (stiff brome) (Eukaryotes > Plants > Monocots > Grass family)
Genes are placed on KEGG's reference pathway by orthology. The organism may not use every step.

[Reaction sequence 1]
Step 1: D-Ribulose 1,5-bisphosphate => 2-Phosphoglycolate + 3-Phospho-D-glycerate. D-Ribulose 1,5-bisphosphate + Oxygen <=> 3-Phospho-D-glycerate + 2-Phosphoglycolate (R03140, EC 4.1.1.39). Catalysed by ribulose-bisphosphate carboxylase large chain: 112271745, rbcL (6439897); ribulose-bisphosphate carboxylase small chain: 100825888, 100829841, 100840557, 100845819.
Step 2: 2-Phosphoglycolate => Glycolate. 2-Phosphoglycolate + H2O <=> Glycolate + Orthophosphate (R01334, EC 3.1.3.18). Catalysed by phosphoglycolate phosphatase: 100826858, 100836828.
Step 3: Glycolate + Oxygen <=> Glyoxylate + Hydrogen peroxide (R00475, EC 1.1.3.15). Catalysed by (S)-2-hydroxy-acid oxidase: 100824351, 100835569, 100841307, 100842068.
Step 4: Hydrogen peroxide => Oxygen. 2 Hydrogen peroxide <=> Oxygen + 2 H2O (R00009, EC 1.11.1.6). Catalysed by catalase: 100826491, 100839582, 100846426.
Step 5: From the product of step 3: Glyoxylate + L-Glutamate => 2-Oxoglutarate + Glycine. Glycine + 2-Oxoglutarate <=> Glyoxylate + L-Glutamate (R00372, EC 2.6.1.4, 2.6.1.44). Catalysed by alanine-glyoxylate transaminase / (R)-3-amino-2-methylpropionate-pyruvate transaminase: 100821851, 100824380, 100845801, 100846647; alanine-glyoxylate transaminase / serine-glyoxylate transaminase / serine-pyruvate transaminase: 100842260; glutamate--glyoxylate aminotransferase: 100844005.
- Alternative to step 5: Glyoxylate => Glycine. L-Alanine + Glyoxylate <=> Pyruvate + Glycine (R00369, EC 2.6.1.44). Catalysed by alanine-glyoxylate transaminase / (R)-3-amino-2-methylpropionate-pyruvate transaminase: 100821851, 100824380, 100845801, 100846647; alanine-glyoxylate transaminase / serine-glyoxylate transaminase / serine-pyruvate transaminase: 100842260; glutamate--glyoxylate aminotransferase: 100844005.
Step 6: Glycine => L-Serine. 5,10-Methylenetetrahydrofolate + Glycine + H2O <=> Tetrahydrofolate + L-Serine (R00945, EC 2.1.2.1). Catalysed by glycine hydroxymethyltransferase: 100825645, 100825964, 100839382, 100843106.
Step 7: L-Serine + Glyoxylate <=> Hydroxypyruvate + Glycine (R00588, EC 2.6.1.45). Catalysed by alanine-glyoxylate transaminase / serine-glyoxylate transaminase / serine-pyruvate transaminase: 100842260.
Step 8: Hydroxypyruvate => D-Glycerate. D-Glycerate + NAD+ <=> Hydroxypyruvate + NADH + H+ (R01388, EC 1.1.1.29, 1.1.1.81). Catalysed by glycerate dehydrogenase: 100838606; glyoxylate/hydroxypyruvate reductase: 100833233, 100833542, 100833965, 100845759. Alternatively: D-Glycerate + NADP+ <=> Hydroxypyruvate + NADPH + H+ (R01392, EC 1.1.1.79, 1.1.1.81). Catalysed by glyoxylate/hydroxypyruvate reductase: 100833233, 100833542, 100833965, 100845759; glyoxylate/succinic semialdehyde reductase: 100821332, 100843460.
Step 9: D-Glycerate => 3-Phospho-D-glycerate. ATP + D-Glycerate <=> ADP + 3-Phospho-D-glycerate (R01514, EC 2.7.1.31). Catalysed by D-glycerate 3-kinase: 100840924.
Step 10: From the product of step 7: Glycine => Ammonia. Glycine + Tetrahydrofolate + NAD+ <=> 5,10-Methylenetetrahydrofolate + Ammonia + CO2 + NADH + H+ (R01221, EC 1.4.1.27). Catalysed by glycine cleavage system P protein (glycine dehydrogenase): 100845191; dihydrolipoyl dehydrogenase: 100823154, 100826755, 100830109, 100837564; glycine cleavage system T protein (aminomethyltransferase): 100824957; glycine cleavage system H protein: 100824105, 100828497.

[Reaction sequence 2]
Step 1: Acetyl-CoA + Oxaloacetate <=> Citrate. Citrate + CoA <=> Acetyl-CoA + H2O + Oxaloacetate (R00351, EC 2.3.3.1). Catalysed by citrate synthase: 100821411, 100838601.
Step 2: Citrate <=> cis-Aconitate. Citrate <=> cis-Aconitate + H2O (R01325, EC 4.2.1.3). Catalysed by aconitate hydratase: 100838918, 100842898.
Step 3: cis-Aconitate <=> Isocitrate. Isocitrate <=> cis-Aconitate + H2O (R01900, EC 4.2.1.3). Catalysed by aconitate hydratase: 100838918, 100842898.
Step 4: Isocitrate => Glyoxylate. Isocitrate <=> Succinate + Glyoxylate (R00479, EC 4.1.3.1). Catalysed by isocitrate/methylisocitrate lyase: 100841104.
Step 5: Acetyl-CoA + Glyoxylate <=> (S)-Malate. (S)-Malate + CoA <=> Acetyl-CoA + H2O + Glyoxylate (R00472, EC 2.3.3.9). Catalysed by malate synthase: 100830169.
Step 6: (S)-Malate <=> Oxaloacetate. (S)-Malate + NAD+ <=> Oxaloacetate + NADH + H+ (R00342, EC 1.1.1.37). Catalysed by malate dehydrogenase: 100822821, 100841049; malate dehydrogenase: 100831548, 100832550, 100832576, 100838923, 100841882.

[Further reactions]
- Acetyl-CoA => Acetoacetyl-CoA. 2 Acetyl-CoA <=> CoA + Acetoacetyl-CoA (R00238, EC 2.3.1.9). Catalysed by acetyl-CoA C-acetyltransferase: 100822502, 100836749.
- Oxalate => CO2. Oxalate + Oxygen <=> Hydrogen peroxide + 2 CO2 (R00273, EC 1.2.3.4). Catalysed by oxalate oxidase: 100838544, 100841795.
- Formate <=> CO2. Formate + NAD+ <=> H+ + CO2 + NADH (R00519, EC 1.17.1.9). Catalysed by formate dehydrogenase: 100830190.
- Oxalate => Oxalyl-CoA. ATP + Oxalate + CoA <=> AMP + Diphosphate + Oxalyl-CoA (R01558, EC 6.2.1.8). Catalysed by oxalate---CoA ligase: 100822696.
- Glycolate <=> Glyoxylate. Glycolate + NADP+ <=> Glyoxylate + NADPH + H+ (R00465, EC 1.1.1.79). Catalysed by glyoxylate/hydroxypyruvate reductase: 100833233, 100833542, 100833965, 100845759; glyoxylate/succinic semialdehyde reductase: 100821332, 100843460.
- Glycolate <=> Glyoxylate. Glycolate + NAD+ <=> Glyoxylate + NADH + H+ (R00717, EC 1.1.1.29). Catalysed by glycerate dehydrogenase: 100838606.
- L-Glutamate => L-Glutamine. ATP + L-Glutamate + Ammonia <=> ADP + Orthophosphate + L-Glutamine (R00253, EC 6.3.1.2). Catalysed by glutamine synthetase: 100824429, 100837122, 100842712, 100845598.
- L-Glutamine + 2-Oxoglutarate => L-Glutamate. 2 L-Glutamate + 2 Oxidized ferredoxin <=> L-Glutamine + 2-Oxoglutarate + 2 Reduced ferredoxin + 2 H+ (R00021, EC 1.4.7.1). Catalysed by glutamate synthase (ferredoxin): 100827937.
- Acetate => Acetyl-CoA. ATP + Acetate + CoA <=> AMP + Diphosphate + Acetyl-CoA (R00235, EC 6.2.1.1). Catalysed by acetyl-CoA synthetase: 100827025, 100839844; acetate/butyrate---CoA ligase: 100835764, 100836068.
- N-Formylderivatives => Formate. Formamide + H2O <=> Formate + Ammonia (R00524, EC 3.5.1.49). Catalysed by formamidase: 100833888.
- N-Formylderivatives => Formate. 10-Formyltetrahydrofolate + H2O <=> Formate + Tetrahydrofolate (R00944, EC 3.5.1.10). Catalysed by formyltetrahydrofolate deformylase: 100844926.

[Compounds on the reference map, across all species]
Oxygen; CO2; Ammonia; Pyruvate; Acetyl-CoA; L-Glutamate; 2-Oxoglutarate; Hydrogen peroxide; Acetate; Oxaloacetate; Glycine; Succinate; Glyoxylate; L-Aspartate; Formate; L-Glutamine; L-Serine; Succinyl-CoA; Propanoyl-CoA; Glycerone phosphate; Butanoyl-CoA; (S)-Malate; Citrate; Glycolate; Hydroxypyruvate; 3-Phospho-D-glycerate; Oxalate; D-Glycerate; Glycolaldehyde; Isocitrate; Oxalyl-CoA; Acetoacetyl-CoA; cis-Aconitate; meso-Tartaric acid; 2-Phospho-D-glycerate; (S)-Methylmalonyl-CoA; Formyl-CoA; Crotonoyl-CoA; Pentanoyl-CoA; (R,R)-Tartaric acid; Dihydroxyfumarate; 2-Phosphoglycolate; 4-Hydroxy-2-oxoglutarate; 2-Hydroxy-3-oxopropanoate; D-Ribulose 1,5-bisphosphate; (R)-Methylmalonyl-CoA; Ethylene glycol; Mesaconate; 3-Ethylmalate; 3-Oxalomalate; 3-Propylmalate; Formyl phosphate; 2-Hydroxy-3-oxoadipate; 2-Hydroxy-3-oxosuccinate; trans-2,3-Epoxysuccinate; (R)-3-Hydroxybutanoyl-CoA; L-threo-3-Methylaspartate; L-Malyl-CoA; Iminoaspartate; L-erythro-3-Methylmalyl-CoA; 2-Methylfumaryl-CoA; N-Formylderivatives; (2S)-Ethylmalonyl-CoA; (2S)-Methylsuccinyl-CoA; D-erythro-3-Hydroxyaspartate; (2R)-Ethylmalonyl-CoA; D-Ribulose 1-phosphate

The pathway described above: Glyoxylate and dicarboxylate metabolism - Brachypodium distachyon (stiff brome)
KEGG pathway bdi00630
Class: Metabolism > Carbohydrate metabolism

[Modules complete in this genome]
- Glyoxylate cycle (M00012)
- Glycine cleavage system (M00621)
- Photorespiration (M00532)

[Related pathways]
- Glycolysis / Gluconeogenesis; Citrate cycle (TCA cycle); Pentose phosphate pathway; Ascorbate and aldarate metabolism; Fatty acid degradation; Purine metabolism; Alanine, aspartate and glutamate metabolism; Glycine, serine and threonine metabolism; Cysteine and methionine metabolism; Pyruvate metabolism; Carbon fixation by Calvin cycle; Vitamin B6 metabolism; Nitrogen metabolism
